Citrate cycle (TCA cycle) in Novosphingobium sp. PP1Y
Subsystem of Path2Models BMID000000140260, a genome-scale metabolic model of Novosphingobium sp. PP1Y. It holds 25 reactions and 63 genes.
The model assigns no subsystems; reactions are grouped by the KEGG pathway of their KEGG reaction, so a group may be only a fragment of its pathway. Arrows are two-way because the pipeline did not curate directions.

- H(+) + oxalatosuccinate(3-) <=> CO(2) + 2-oxoglutarate in the intracellular. oxalosuccinate carboxy-lyase (2-oxoglutarate-forming) (EC 1.1.1.41, 1.1.1.42, 4.1.1.-), encoded by PP1Y_AT30385 or MetaCyc_GJD2_2881_MONOMER.
- 2 H(+) + CO(2) + 2 reduced ferredoxin + succinyl-CoA(5-) <=> CoA + 2 oxidized ferredoxin + 2-oxoglutarate in the intracellular. 2-oxoglutarate:ferredoxin oxidoreductase (decarboxylating) (EC 1.2.7.3), encoded by PP1Y_AT30556 or PP1Y_AT30563 or PP1Y_AT17260 or PP1Y_AT17267 or PP1Y_AT17276 or PP1Y_AT25757.
- 2 H(+) + 2-oxoglutarate + Thiamine diphosphate <=> CO(2) + 3-Carboxy-1-hydroxypropyl-ThPP in the intracellular. R00621 (EC 1.2.4.2), encoded by PP1Y_AT17276 or PP1Y_AT17260 or PP1Y_AT17267 or PP1Y_AT25757 or PP1Y_AT30556 or PP1Y_AT30563.
- [Dihydrolipoyllysine-residue succinyltransferase] S-succinyldihydrolipoyllysine + Thiamine diphosphate <=> 3-Carboxy-1-hydroxypropyl-ThPP + Enzyme N6-(lipoyl)lysine in the intracellular. R03316 (EC 1.2.4.2), encoded by PP1Y_AT17276 or PP1Y_AT17260 or PP1Y_AT17267 or PP1Y_AT25757 or PP1Y_AT30556 or PP1Y_AT30563.
- H(+) + [Dihydrolipoyllysine-residue acetyltransferase] S-acetyldihydrolipoyllysine + Thiamine diphosphate <=> 2-Hydroxyethyl-ThPP + Enzyme N6-(lipoyl)lysine in the intracellular. R03270 (EC 1.2.4.1), encoded by PP1Y_AT13732 or PP1Y_AT13745 or PP1Y_AT26298 or PP1Y_AT26309 or PP1Y_Mpl5413 or PP1Y_Mpl5423 or PP1Y_Mpl5554 or PP1Y_Mpl5566 or PP1Y_AT13756 or PP1Y_AT17260 or PP1Y_AT25743 or PP1Y_AT25757 or PP1Y_Mpl5575.
- H(+) + H(+) + pyruvate + Thiamine diphosphate <=> CO(2) + 2-Hydroxyethyl-ThPP in the intracellular. pyruvate:thiamin diphosphate acetaldehydetransferase (decarboxylating) (EC 1.2.4.1, 2.2.1.6, 4.1.1.1), encoded by PP1Y_AT13732 or PP1Y_AT13745 or PP1Y_AT26298 or PP1Y_AT26309 or PP1Y_Mpl5413 or PP1Y_Mpl5423 or PP1Y_Mpl5554 or PP1Y_Mpl5566 or PP1Y_AT24673 or PP1Y_AT24676 or PP1Y_AT27738 or PP1Y_Mpl8265 or PP1Y_AT13756 or PP1Y_AT17260 or PP1Y_AT25743 or PP1Y_AT25757 or PP1Y_Mpl5575 or MetaCyc_GJD2_1270_MONOMER or MetaCyc_GJD2_3976_MONOMER or MetaCyc_GJD2_3977_MONOMER or MetaCyc_GJD2_3989_MONOMER or MetaCyc_GJD2_3990_MONOMER or MetaCyc_GJD2_1307_MONOMER or MetaCyc_GJD2_1308_MONOMER or MetaCyc_GJD2_2485_MONOMER or MetaCyc_GJD2_2486_MONOMER.
- CO(2) + ADP + phosphoenolpyruvate <=> ATP + oxaloacetate in the intracellular. ATP:oxaloacetate carboxy-lyase (transphosphorylating;phosphoenolpyruvate-forming) (EC 4.1.1.49), encoded by PP1Y_AT28221 or PP1Y_AT6901 or MetaCyc_GJD2_2676_MONOMER.
- H2O + acetyl-CoA(4-) + oxaloacetate <=> H(+) + CoA + citrate in the intracellular. acetyl-CoA:oxaloacetate C-acetyltransferase (thioester-hydrolysing) (EC 2.3.3.1, 2.3.3.3, 4.1.3.7), encoded by PP1Y_AT27179 or PP1Y_AT27535 or PP1Y_AT8888 or PP1Y_Mpl5178 or MetaCyc_GJD2_2569_MONOMER.
- H2O + cis-aconitate(3-) <=> citrate in the intracellular. citrate hydro-lyase (cis-aconitate-forming) (EC 4.2.1.3, 4.2.1.4), encoded by PP1Y_AT11916 or PP1Y_AT35121 or MetaCyc_GJD2_1144_MONOMER or MetaCyc_GJD2_3314_MONOMER.
- CoA + citrate + ATP <=> acetyl-CoA(4-) + oxaloacetate + ADP + phosphate in the intracellular. acetyl-CoA:oxaloacetate C-acetyltransferase [(pro-S)-carboxymethyl-forming, ADP-phosphorylating] (EC 2.3.3.8, 4.1.3.6), encoded by PP1Y_AT27179 or PP1Y_AT27535 or PP1Y_AT8888 or PP1Y_Mpl5178.
- dihydrolipoylprotein + acetyl-CoA(4-) <=> CoA + [Dihydrolipoyllysine-residue acetyltransferase] S-acetyldihydrolipoyllysine in the intracellular. acetyl-CoA:enzyme N6-(dihydrolipoyl)lysine S-acetyltransferase (EC 2.3.1.12), encoded by PP1Y_AT13756 or PP1Y_AT25743 or PP1Y_Mpl5575 or PP1Y_AT13732 or PP1Y_AT13745 or PP1Y_AT17260 or PP1Y_AT25757 or PP1Y_AT26298 or PP1Y_AT26309 or PP1Y_Mpl5413 or PP1Y_Mpl5423 or PP1Y_Mpl5554 or PP1Y_Mpl5566.
- H(+) + CO(2) + reduced ferredoxin + acetyl-CoA(4-) <=> CoA + oxidized ferredoxin + pyruvate in the intracellular. pyruvate:ferredoxin 2-oxidoreductase (CoA-acetylating) (EC 1.2.7.-, 1.2.7.1), encoded by PP1Y_AT13732 or PP1Y_AT13745 or PP1Y_AT13756 or PP1Y_AT17260 or PP1Y_AT25743 or PP1Y_AT25757 or PP1Y_AT26298 or PP1Y_AT26309 or PP1Y_Mpl441 or PP1Y_Mpl5413 or PP1Y_Mpl5423 or PP1Y_Mpl5554 or PP1Y_Mpl5566 or PP1Y_Mpl5575 or PP1Y_AT22962 or MetaCyc_GJD2_2185_MONOMER.
- H(+) + NADH(2-) + oxaloacetate <=> NAD(+) + (S)-malate in the intracellular. (S)-malate:NAD+ oxidoreductase (EC 1.1.1.299, 1.1.1.37, 1.1.1.38), encoded by PP1Y_AT17313 or MetaCyc_GJD2_1664_MONOMER.
- H2O + fumarate(2-) <=> (S)-malate in the intracellular. (S)-malate hydro-lyase (fumarate-forming) (EC 4.2.1.2), encoded by PP1Y_AT37168 or PP1Y_AT4446 or MetaCyc_GJD2_427_MONOMER or MetaCyc_GJD2_3512_MONOMER.
- H(+) + NADH(2-) + Enzyme N6-(lipoyl)lysine <=> dihydrolipoylprotein + NAD(+) in the intracellular. enzyme N6-(dihydrolipoyl)lysine:NAD+ oxidoreductase (EC 1.8.1.4), encoded by PP1Y_AT17260 or PP1Y_AT25757 or PP1Y_AT17267 or PP1Y_AT17276 or PP1Y_AT30556 or PP1Y_AT30563 or PP1Y_AT28822 or PP1Y_AT28832 or PP1Y_AT28841 or PP1Y_AT13732 or PP1Y_AT13745 or PP1Y_AT13756 or PP1Y_AT25743 or PP1Y_AT26298 or PP1Y_AT26309 or PP1Y_Mpl5413 or PP1Y_Mpl5423 or PP1Y_Mpl5554 or PP1Y_Mpl5566 or PP1Y_Mpl5575.
- dihydrolipoylprotein + succinyl-CoA(5-) <=> CoA + [Dihydrolipoyllysine-residue succinyltransferase] S-succinyldihydrolipoyllysine in the intracellular. succinyl-CoA:enzyme N6-(dihydrolipoyl)lysine S-succinyltransferase (EC 2.3.1.61), encoded by PP1Y_AT17267 or PP1Y_AT17260 or PP1Y_AT17276 or PP1Y_AT25757 or PP1Y_AT30556 or PP1Y_AT30563.
- NAD(+) + isocitrate(3-) <=> NADH(2-) + CO(2) + 2-oxoglutarate in the intracellular. Isocitrate:NAD+ oxidoreductase (decarboxylating) (EC 1.1.1.286, 1.1.1.41), encoded by PP1Y_AT30385.
- H(+) + oxaloacetate + GTP <=> CO(2) + GDP(2-) + phosphoenolpyruvate in the intracellular. GTP:oxaloacetate carboxy-lyase (adding GTP;phosphoenolpyruvate-forming) (EC 4.1.1.32), encoded by PP1Y_AT28221 or PP1Y_AT6901.
- H(+) + CO(2) + phosphoenolpyruvate + IDP <=> ITP(3-) + oxaloacetate in the intracellular. ITP:oxaloacetate carboxy-lyase (adding ITP; phosphoenolpyruvate-forming) (EC 4.1.1.32, 4.1.1.49), encoded by PP1Y_AT28221 or PP1Y_AT6901.
- H(+) + phosphate + IDP + succinyl-CoA(5-) <=> CoA + succinate(2-) + ITP(3-) in the intracellular. Succinate:CoA ligase (IDP-forming) (EC 6.2.1.4), encoded by PP1Y_AT17301 or PP1Y_AT433.
- ADP + phosphate + succinyl-CoA(5-) <=> CoA + succinate(2-) + ATP in the intracellular. Succinate:CoA ligase (ADP-forming) (EC 6.2.1.4, 6.2.1.5), encoded by PP1Y_AT17301 or PP1Y_AT433.
- H(+) + CoA + succinate(2-) + GTP <=> GDP(2-) + phosphate + succinyl-CoA(5-) in the intracellular. Succinate:CoA ligase (GDP-forming) (EC 6.2.1.4), encoded by PP1Y_AT17301 or PP1Y_AT433.
- succinate(2-) + Ubiquinone <=> Ubiquinol + fumarate(2-) in the intracellular. Succinate:ubiquinone oxidoreductase (EC 1.3.5.1), encoded by PP1Y_AT10379 or PP1Y_AT21737 or PP1Y_AT30672 or PP1Y_AT30686 or PP1Y_AT30692.
- H(+) + oxalatosuccinate(3-) + NADPH <=> NADP(+) + isocitrate(3-) in the intracellular. Isocitrate:NADP+ oxidoreductase (EC 1.1.1.42), encoded by PP1Y_AT30385.
- H2O + cis-aconitate(3-) <=> isocitrate(3-) in the intracellular. isocitrate hydro-lyase (cis-aconitate-forming) (EC 4.2.1.3), encoded by PP1Y_AT11916 or PP1Y_AT35121.

Genes: PP1Y_AT13732, PP1Y_AT13745, PP1Y_AT26298, PP1Y_AT26309, PP1Y_Mpl5413, PP1Y_Mpl5423, PP1Y_Mpl5554, PP1Y_Mpl5566, PP1Y_AT24673, PP1Y_AT24676, PP1Y_AT27738, PP1Y_Mpl8265, PP1Y_AT13756, PP1Y_AT17260, PP1Y_AT25743, PP1Y_AT25757, PP1Y_Mpl5575, MetaCyc_GJD2_1270_MONOMER, MetaCyc_GJD2_3976_MONOMER, MetaCyc_GJD2_3977_MONOMER, MetaCyc_GJD2_3989_MONOMER, MetaCyc_GJD2_3990_MONOMER, MetaCyc_GJD2_1307_MONOMER, MetaCyc_GJD2_1308_MONOMER, MetaCyc_GJD2_2485_MONOMER, MetaCyc_GJD2_2486_MONOMER, PP1Y_AT17267, PP1Y_AT17276, PP1Y_AT30556, PP1Y_AT30563, PP1Y_AT28822, PP1Y_AT28832, PP1Y_AT28841, PP1Y_AT28221, PP1Y_AT6901, MetaCyc_GJD2_2676_MONOMER, PP1Y_AT17301, PP1Y_AT433, PP1Y_AT30385, MetaCyc_GJD2_2881_MONOMER, PP1Y_AT37168, PP1Y_AT4446, MetaCyc_GJD2_427_MONOMER, MetaCyc_GJD2_3512_MONOMER, PP1Y_AT11916, PP1Y_AT35121, MetaCyc_GJD2_1144_MONOMER, MetaCyc_GJD2_3314_MONOMER, PP1Y_AT27179, PP1Y_AT27535, PP1Y_AT8888, PP1Y_Mpl5178, MetaCyc_GJD2_2569_MONOMER, PP1Y_AT17313, MetaCyc_GJD2_1664_MONOMER, PP1Y_Mpl441, PP1Y_AT22962, MetaCyc_GJD2_2185_MONOMER, PP1Y_AT10379, PP1Y_AT21737, PP1Y_AT30672, PP1Y_AT30686, PP1Y_AT30692